Cytosolic DNA-sensing pathway - Oenanthe melanoleuca (Eastern black-eared wheatear)
KEGG pathway oma04623
Organism: Oenanthe melanoleuca (Eastern black-eared wheatear) (Eukaryotes > Animals > Birds > Passeriformes)
Derived from the reference map by orthology, which does not show that the pathway is active here.
Class: Organismal Systems > Immune system

Specific families of pattern recognition receptors are responsible for detecting foreign DNA from invading microbes or host cells and generating innate immune responses. DAI is the first identified sensor of cytosolic DNA which activates the IRF and NF-{kappa}B transcription factors, leading to production of type I interferon and other cytokines. The second type of cytoplasmic DNA sensor is AIM2. Upon sensing DNA, AIM2 triggers the assembly of the inflammasome, culminating in interleukin maturation. In addition to these receptors, there is a mechanism to sense foreign DNA, with the host RNA polymerase III converting the DNA into RNA for recognition by the RNA sensor RIG-I. These pathways provide various means to alert the cell.

Interactions and regulation (reference wiring, genes placed by orthology)
DNASE2B indirectly inhibits DNA.
DNA activates CGAS and DDX41.
DNA indirectly activates RIGI.
DDX41 activates STING1.
CGAS induces expression of Cyclic GMP-AMP.
Cyclic GMP-AMP activates STING1 by binding.
RIGI activates MAVS.
MAVS indirectly activates NFKB1/RELA.
MAVS binds STING1.
NFKB1/RELA induces expression of IL6.
SAMHD1 indirectly inhibits DNA.
ADAR indirectly inhibits DNA.
The complex of ZDHHC1 + STING1 activates TBK1 and IKBKE.
IKBKE binds IRF7.
IRF7 induces expression of 130265253 [IFNA] and 130265549 [IFNB]/130265550 [IFNB].
TBK1 binds IRF7.
RIPK1 activates IKBKG/CHUK/IKBKB by phosphorylation.
IKBKG/CHUK/IKBKB phosphorylates NFKBIB/NFKBIA.
NFKBIB/NFKBIA dissociates from NFKB1/RELA.
NFKB1/RELA induces expression of 130260832 [CCL4]/130260833 [CCL4].
130255261 [CASP8]/130255263 [CASP8] activates CASP3/CASP7.
CASP3/CASP7 activates GSDME.

Genes
DNASE2B (130256089): deoxyribonuclease-2-beta isoform X1 [K01158; EC 3.1.22.1]
CASP3 (130252292): caspase-3 [K02187; EC 3.4.22.56]
FADD (130254053): FAS-associated death domain protein [K02373]
NFKB1 (130252126): nuclear factor NF-kappa-B p105 subunit isoform X1 [K02580]
NFKBIB (130262792): LOW QUALITY PROTEIN: NF-kappa-B inhibitor beta [K02581]
RIPK1 (130250432): receptor-interacting serine/threonine-protein kinase 1 isoform X1 [K02861; EC 2.7.11.1]
POLR2K (130249631): DNA-directed RNA polymerases I, II, and III subunit RPABC4 [K03009]
POLR2E (130264346): DNA-directed RNA polymerases I, II, and III subunit RPABC1 [K03013]
POLR2F (130248474): DNA-directed RNA polymerases I, II, and III subunit RPABC2 [K03014]
POLR2H (130257009): DNA-directed RNA polymerases I, II, and III subunit RPABC3 [K03016]
POLR3A (130254735): DNA-directed RNA polymerase III subunit RPC1 [K03018; EC 2.7.7.6]
POLR3K (130259021): DNA-directed RNA polymerase III subunit RPC11 [K03019]
130253007: DNA-directed RNA polymerases I and III subunit RPAC2 [K03020]
POLR3B (130248228): DNA-directed RNA polymerase III subunit RPC2 [K03021; EC 2.7.7.6]
POLR3H (130248647): DNA-directed RNA polymerase III subunit RPC8 [K03022]
POLR3C (130263402): DNA-directed RNA polymerase III subunit RPC3 [K03023]
POLR3GL (130263445): DNA-directed RNA polymerase III subunit RPC7 [K03024]
POLR3F (130250753): DNA-directed RNA polymerase III subunit RPC6 [K03025]
POLR3D (130261950): DNA-directed RNA polymerase III subunit RPC4 [K03026]
POLR1C (130250624): DNA-directed RNA polymerases I and III subunit RPAC1 [K03027]
CASP7 (130254670): caspase-7 isoform X1 [K04397; EC 3.4.22.60]
130255261: caspase-8-like [K04398; EC 3.4.22.61]
130255263: caspase-8-like [K04398; EC 3.4.22.61]
CHUK (130255162): inhibitor of nuclear factor kappa-B kinase subunit alpha [K04467; EC 2.7.11.10]
130262009: interleukin-1 beta-like [K04519]
130266786: interleukin-1 beta-like [K04519]
NFKBIA (130254071): NF-kappa-B inhibitor alpha [K04734]
RELA (130262766): transcription factor p65 isoform X1 [K04735]
IL6 (130248751): interleukin-6 [K05405]
TBK1 (130267074): serine/threonine-protein kinase TBK1 isoform X1 [K05410; EC 2.7.11.10]
130265253: interferon omega-1-like [K05414]
130265549: interferon-like [K05415]
130265550: interferon-like [K05415]
130262481: interleukin-18-like isoform X1 [K05482]
IKBKB (130261961): inhibitor of nuclear factor kappa-B kinase subunit beta [K07209; EC 2.7.11.10]
IKBKG (130266109): NF-kappa-B essential modulator isoform X1 [K07210]
IKBKE (130263556): inhibitor of nuclear factor kappa-B kinase subunit epsilon [K07211; EC 2.7.11.10]
MLKL (130257894): mixed lineage kinase domain-like protein [K08849; EC 2.7.11.1]
IRF7 (130253702): interferon regulatory factor 7 isoform X1 [K09447]
RIGI (130265551): antiviral innate immune response receptor RIG-I [K12646; EC 5.6.2.6]
MAVS (130252064): mitochondrial antiviral-signaling protein [K12648]
STING1 (130258650): stimulator of interferon genes protein isoform X1 [K12654]
130260832: C-C motif chemokine 4 homolog [K12964]
130260833: C-C motif chemokine 4 homolog [K12964]
ADAR (130263191): double-stranded RNA-specific adenosine deaminase isoform X1 [K12968; EC 3.5.4.37]
DDX41 (130258583): probable ATP-dependent RNA helicase DDX41 [K13116; EC 5.6.2.7]
POLR3E (130259081): DNA-directed RNA polymerase III subunit RPC5 [K14721]
G3BP1 (130258623): ras GTPase-activating protein-binding protein 1 isoform X1 [K17265; EC 5.6.2.5, 5.6.2.3]
CGAS (130251656): cyclic GMP-AMP synthase [K17834; EC 2.7.7.86]
ZDHHC1 (130257980): palmitoyltransferase ZDHHC1 isoform X1 [K20027; EC 2.3.1.225]
GSDME (130248736): gasdermin-E [K22146]
SAMHD1 (130261360): deoxynucleoside triphosphate triphosphohydrolase SAMHD1 isoform X1 [K22544; EC 3.1.5.-]
